Protein modification (part 1 of 2)
Brachypodium distachyon, MapMan bin assignment (PLAZA 5.0)

Identifier: 18
Child terms with annotated genes: Protein modification > glycosylation (75); Protein modification > methylation (4); Protein modification > targeting peptide maturation (47); Protein modification > cysteine disulfide formation (18); Protein modification > protein folding (48); Protein modification > acetylation (10); Protein modification > lipidation (30); Protein modification > phosphorylation (1118); Protein modification > ADP-ribosylation (4); Protein modification > tyrosine sulfation (1); Protein modification > S-nitrosylation (4); Protein modification > S-glutathionylation (20); Protein modification > hydroxylation (8)

Protein modification > glycosylation (75):
- LOC100824570 (UDP-N-acetylglucosamine--dolichyl-phosphate N-acetylglucosaminephosphotransferase)
- LOC100842271 (hydroxyproline O-galactosyltransferase GALT5)
- LOC100838983 (beta-hexosaminidase 3)
- LOC100845981 (dol-P-Man:Man(6)GlcNAc(2)-PP-Dol alpha-1,2-mannosyltransferase)
- LOC100831684 (dolichol-phosphate mannose synthase subunit 2)
- LOC100830628 (dolichyl-diphosphooligosaccharide--protein glycosyltransferase subunit STT3A)
- LOC100821329 (dolichol kinase EVAN)
- LOC100827516 (beta-hexosaminidase 2)
- LOC100827541 (dol-P-Glc:Glc(2)Man(9)GlcNAc(2)-PP-Dol alpha-1,2-glucosyltransferase)
- LOC100832652 (alpha-1,6-mannosyl-glycoprotein 2-beta-N-acetylglucosaminyltransferase)
- LOC100845452 (hydroxyproline O-galactosyltransferase GALT6)
- LOC100840112 (dolichyl-diphosphooligosaccharide--protein glycosyltransferase subunit 2)
- LOC100829170 (hydroxyproline O-galactosyltransferase GALT6)
- LOC100824763 (mannosyl-oligosaccharide 1,2-alpha-mannosidase MNS1)
- LOC100829907 (O-fucosyltransferase 23)
- LOC100836123 (hydroxyproline O-galactosyltransferase HPGT3)
- LOC100835975 (dehydrodolichyl diphosphate synthase complex subunit nus1)
- LOC100832454 (UDP-N-acetylglucosamine transferase subunit ALG13 homolog)
- LOC100835003 (beta-hexosaminidase 3)
- LOC100842934 (dolichyl-phosphate beta-glucosyltransferase)
- LOC100837133 (dolichyl-diphosphooligosaccharide--protein glycosyltransferase subunit 1B)
- LOC100822122 (dol-P-Man:Man(5)GlcNAc(2)-PP-Dol alpha-1,3-mannosyltransferase)
- LOC100842542 (probable UDP-N-acetylglucosamine--peptide N-acetylglucosaminyltransferase SEC)
- LOC100830072 (dol-P-Man:Man(7)GlcNAc(2)-PP-Dol alpha-1,6-mannosyltransferase)
- LOC100839540 (beta-hexosaminidase 3)
- LOC100822082 (probable UDP-N-acetylglucosamine--peptide N-acetylglucosaminyltransferase SEC)
- LOC100821683 (protein RFT1 homolog)
- LOC100830201 (isoprenyl transferase)
- LOC100821475 (uncharacterized LOC100821475)
- LOC100821674 (dolichyl-diphosphooligosaccharide--protein glycosyltransferase subunit STT3B)
- LOC100832679 (dolichyl-diphosphooligosaccharide--protein glycosyltransferase 48 kDa subunit)
- LOC100822520 (alpha-mannosidase 2)
- LOC100835640 (alpha-1,3-mannosyl-glycoprotein 2-beta-N-acetylglucosaminyltransferase)
- LOC100823967 (hydroxyproline O-galactosyltransferase GALT6)
- LOC100833191 (UDP-N-acetylglucosamine transferase subunit ALG13 homolog)
- LOC100826386 (probable dolichyl-diphosphooligosaccharide--protein glycosyltransferase subunit 3)
- LOC100822845 (mannosyl-oligosaccharide glucosidase GCS1)
- LOC100830771 (probable glucan 1,3-alpha-glucosidase)
- LOC100835024 (hydroxyproline O-galactosyltransferase GALT2)
- LOC100846567 (hydroxyproline O-arabinosyltransferase 3)
- LOC100843487 (beta-(1,2)-xylosyltransferase)
- LOC100830494 (arabinosyltransferase RRA2)
- LOC100824594 (dolichyl-diphosphooligosaccharide--protein glycosyltransferase subunit STT3A)
- LOC100829056 (hydroxyproline O-arabinosyltransferase 1)
- LOC100840719 (hydroxyproline O-arabinosyltransferase 3)
- LOC100825799 (UDP-glucose:2-hydroxyflavanone C-glucosyltransferase)
- LOC100830687 (hydroxyproline O-galactosyltransferase GALT6)
- LOC104582357 (dolichyl-diphosphooligosaccharide--protein glycosyltransferase subunit 4C)
- LOC100834872 (polyprenol reductase 1)
- Bradi3g45951
- LOC100821629 (hydroxyproline O-galactosyltransferase HPGT1)
- LOC100834948 (dolichyl-diphosphooligosaccharide--protein glycosyltransferase subunit DAD2)
- LOC100833273 (UDP-N-acetylglucosamine transferase subunit ALG14 homolog)
- LOC100833150 (arabinosyltransferase RRA3)
- LOC100834235 (probable dolichyl pyrophosphate Man9GlcNAc2 alpha-1,3-glucosyltransferase)
- LOC100845433 (hydroxyproline O-galactosyltransferase GALT2)
- LOC100823062 (beta-hexosaminidase 1)
- Bradi1g59565
- LOC100838439 (alpha-1,3/1,6-mannosyltransferase ALG2)
- LOC100846315 (probable UDP-N-acetylglucosamine--peptide N-acetylglucosaminyltransferase SEC)
- LOC100826193 (UDP-glucose:2-hydroxyflavanone C-glucosyltransferase)
- LOC100828564 (UDP-glycosyltransferase TURAN)
- LOC100830714 (dolichol-phosphate mannosyltransferase subunit 1)
- LOC100828844 (alpha-(1,4)-fucosyltransferase)
- LOC100833777 (beta-1,3-galactosyltransferase GALT1)
- LOC100826220 (glucosidase 2 subunit beta)
- LOC100828196 (probable dolichyl pyrophosphate Glc1Man9GlcNAc2 alpha-1,3-glucosyltransferase)
- LOC100828008 (probable UDP-N-acetylglucosamine--peptide N-acetylglucosaminyltransferase SPINDLY)
- LOC100846863 (beta-hexosaminidase 2)
- LOC100845970 (arabinosyltransferase XEG113)
- LOC100826910 (dolichol-phosphate mannose synthase subunit 3)
- LOC100831476 (dolichyl-diphosphooligosaccharide--protein glycosyltransferase subunit 1A)
- LOC100834636 (putative fucosyltransferase-like protein)
- LOC100834321 (dehydrodolichyl diphosphate synthase complex subunit NUS1)
- LOC100841990 (GDP-Man:Man(3)GlcNAc(2)-PP-Dol alpha-1,2-mannosyltransferase)

Protein modification > methylation (4):
LOC100832155, LOC100846368, LOC100826165, LOC100841698

Protein modification > targeting peptide maturation (47):
LOC100836872, LOC100831078, LOC100844570, LOC100835500, LOC100822930, LOC100836078, LOC100828250, LOC100846716, LOC100836850, LOC100821687, LOC100841275, LOC100841157, LOC100826527, LOC100828102, LOC100845632, LOC100827315, LOC100826568, LOC100834003, LOC100825697, LOC100828917, LOC100840522, LOC100844194, LOC100834060, LOC100829703, LOC100821005,
LOC100846279, LOC100826814, LOC100821291, LOC100835585, LOC100823018, LOC100837076, LOC100831865, LOC100822086, LOC100844576, LOC100839585, LOC100841320, LOC100836495, LOC100822611, LOC100834968, LOC100838582, LOC100838492, LOC100822433, LOC100840889, LOC100836161, LOC100844679, Bradi2g61800, LOC100822953

Protein modification > cysteine disulfide formation (18):
LOC100823041, LOC100823102, LOC100825013, LOC100825344, LOC100827673, LOC100829554, LOC100829761, LOC100833755, LOC100835881, LOC100836143, LOC100837113, LOC100838474, LOC100838637, LOC100839875, LOC100842556, LOC100845644, LOC100846545, LOC100846859

Protein modification > protein folding (48):
- LOC100828170 (peptidyl-prolyl cis-trans isomerase CYP20-1)
- LOC100843187 (peptidyl-prolyl cis-trans isomerase FKBP62)
- LOC100828616 (peptidyl-prolyl cis-trans isomerase CYP18-2)
- Bradi1g49973
- LOC100822715 (rhodanese-like/PpiC domain-containing protein 12, chloroplastic)
- LOC100833581 (peptidyl-prolyl cis-trans isomerase FKBP17-1, chloroplastic)
- LOC100841595 (peptidyl-prolyl cis-trans isomerase FKBP17-2, chloroplastic)
- LOC100831262 (peptidyl-prolyl cis-trans isomerase FKBP18, chloroplastic)
- LOC100832088 (peptidyl-prolyl cis-trans isomerase CYP21-1)
- LOC100825464 (peptidyl-prolyl cis-trans isomerase FKBP42)
- LOC100843542 (trigger factor-like protein TIG, Chloroplastic)
- LOC100838145 (peptidyl-prolyl cis-trans isomerase Pin1)
- LOC100842051 (peptidyl-prolyl cis-trans isomerase)
- LOC100840120 (photosynthetic NDH subunit of lumenal location 5, chloroplastic)
- LOC100824376 (peptidyl-prolyl cis-trans isomerase FKBP20-1)
- LOC100837042 (peptidyl-prolyl cis-trans isomerase FKBP19, chloroplastic)
- LOC100837183 (peptidyl-prolyl cis-trans isomerase FKBP16-1, chloroplastic)
- LOC100823393 (peptidyl-prolyl cis-trans isomerase CYP71)
- LOC100838780 (peptidyl-prolyl cis-trans isomerase)
- LOC100834362 (peptidyl-prolyl cis-trans isomerase CYP19-3)
- LOC100840123 (peptidyl-prolyl cis-trans isomerase FKBP12)
- LOC100839589 (peptidyl-prolyl cis-trans isomerase FKBP15-1)
- LOC100822451 (peptidyl-prolyl cis-trans isomerase FKBP16-3, chloroplastic)
- LOC100832657 (peptidyl-prolyl cis-trans isomerase CYP95)
- LOC100824448 (peptidyl-prolyl cis-trans isomerase Pin1)
- LOC100836372 (peptidyl-prolyl cis-trans isomerase CYP63)
- LOC100822395 (peptidyl-prolyl cis-trans isomerase FKBP53)
- LOC100846893 (peptidyl-prolyl cis-trans isomerase CYP40)
- LOC100830703 (peptidyl-prolyl cis-trans isomerase CYP37, chloroplastic)
- LOC100833134 (peptidyl-prolyl cis-trans isomerase FKBP13, chloroplastic)
- LOC100835176 (peptidyl-prolyl cis-trans isomerase FKBP53)
- LOC100845099 (photosynthetic NDH subunit of lumenal location 4, chloroplastic)
- LOC100833005 (peptidyl-prolyl cis-trans isomerase NIMA-interacting 4)
- Bradi1g27192
- LOC100846872 (70 kDa peptidyl-prolyl isomerase)
- LOC100822540 (peptidyl-prolyl cis-trans isomerase CYP57)
- LOC100845871 (peptidyl-prolyl cis-trans isomerase)
- LOC100844579 (peptidyl-prolyl cis-trans isomerase)
- LOC100838905 (peptidyl-prolyl cis-trans isomerase CYP40)
- LOC100844462 (peptidyl-prolyl cis-trans isomerase FKBP20-1)
- LOC100822670 (peptidyl-prolyl cis-trans isomerase FKBP16-4, chloroplastic)
- LOC100837460 (peptidyl-prolyl cis-trans isomerase CYP22)
- LOC100824311 (peptidyl-prolyl cis-trans isomerase, chloroplastic)
- LOC100837933 (peptidyl-prolyl cis-trans isomerase FKBP15-1)
- LOC100836575 (70 kDa peptidyl-prolyl isomerase)
- LOC100837401 (peptidyl-prolyl cis-trans isomerase)
- LOC100828731 (peptidyl-prolyl cis-trans isomerase CYP65)
- LOC100836065 (peptidyl-prolyl cis-trans isomerase PASTICCINO1)

Protein modification > acetylation (10):
- LOC100827633 (N-terminal acetyltransferase B complex catalytic subunit NAA20)
- LOC100826552 (N-alpha-acetyltransferase 40)
- LOC100833890 (histone acetyltransferase MCC1)
- LOC100841191 (N-terminal acetyltransferase A complex catalytic subunit NAA10)
- LOC100831450 (N-alpha-acetyltransferase 35, NatC auxiliary subunit)
- LOC100845081 (N-terminal acetyltransferase B complex auxiliary subunit NAA25)
- LOC100821929 (uncharacterized LOC100821929)
- LOC100846813 (N-alpha-acetyltransferase 50)
- LOC100829195 (N-terminal acetyltransferase A complex auxiliary subunit NAA15)
- LOC100824497 (N-alpha-acetyltransferase MAK3)

Protein modification > lipidation (30):
- LOC100832843 (protein S-acyltransferase 24)
- LOC100822384 (GPI mannosyltransferase 1)
- LOC100836598 (phosphatidylinositol-glycan biosynthesis class X protein)
- Bradi1g59213
- LOC100835549 (GPI mannosyltransferase 3)
- LOC100834107 (uncharacterized LOC100834107)
- LOC100836175 (phosphatidylinositol N-acetylglucosaminyltransferase subunit C)
- LOC100842149 (phosphatidylinositol N-acetylglucosaminyltransferase subunit P)
- LOC100834035 (GPI ethanolamine phosphate transferase 3)
- LOC100828177 (GPI transamidase component PIG-S)
- Bradi2g60317
- LOC100840928 (protein S-acyltransferase 24)
- LOC100825685 (probable N-acetylglucosaminyl-phosphatidylinositol de-N-acetylase)
- LOC100827704 (probable protein S-acyltransferase 23)
- LOC100834211 (putative GPI-anchor transamidase)
- Bradi1g16151
- LOC100831174 (phosphatidylinositol-glycan biosynthesis class F protein)
- LOC100839375 (phosphatidylinositol N-acetylglucosaminyltransferase subunit A)
- LOC100840623 (glycosylphosphatidylinositol anchor attachment 1 protein)
- Bradi2g34531
- LOC100846899 (geranylgeranyl transferase type-1 subunit beta)
- LOC100846144 (uncharacterized LOC100846144)
- Bradi2g47830
- LOC100845294 (protein farnesyltransferase subunit beta)
- LOC100830567 (protein farnesyltransferase/geranylgeranyltransferase type-1 subunit alpha)
- LOC100821994 (farnesylcysteine lyase)
- LOC100822063 (GPI transamidase component PIG-T)
- LOC100842770 (GPI ethanolamine phosphate transferase 1)
- LOC100841308 (phosphatidylinositol glycan anchor biosynthesis class U protein)
- LOC100825434 (GPI mannosyltransferase 2)

Protein modification > phosphorylation (1118):
LOC100834508, Bradi1g58762, LOC100830409, LOC106865864, LOC100835781, Bradi1g06300, LOC100831909, Bradi2g17941, LOC100829940, LOC100823165, LOC100838132, LOC100833902, LOC100830528, LOC100823420, LOC100835304, LOC100840683, LOC100822721, LOC100842406, LOC100843392, LOC100840797, Bradi3g15457, LOC100844258, LOC100824911, LOC100845522, LOC100846754,
LOC100824262, LOC100844219, LOC100829437, LOC100842498, LOC100844738, LOC100845888, LOC100827012, LOC100834480, LOC100821786, Bradi2g12055, Bradi5g25176, LOC100822747, LOC100843679, LOC100839546, LOC100831233, LOC100829944, LOC100845929, LOC100837289, LOC100829796, LOC100830408, LOC100834098, LOC100835887, LOC100829737, LOC100829174, LOC100837280,
LOC100831319, Bradi1g57806, LOC100831093, LOC100844451, Bradi2g38370, LOC100833666, LOC100843535, LOC100830931, LOC100821063, LOC100836120, LOC100846485, LOC100844365, LOC100825427, LOC100829603, LOC100823478, LOC100839347, LOC100832927, LOC100830095, LOC100844496, LOC100824185, LOC100846097, LOC100829169, LOC100845018, LOC100844297, LOC100830354,
LOC100832620, LOC100828047, Bradi1g38183, LOC100830264, LOC100827515, Bradi1g57670, LOC100825253, LOC100845253, LOC100839740, LOC100827127, LOC100820883, LOC100844737, LOC100832393, LOC100826151, LOC100831748, LOC100833129, LOC100844165, LOC100826045, LOC100831083, LOC100837738, LOC100845301, LOC100833639, LOC100837266, LOC100827211, Bradi5g15070,
LOC100844382, LOC100832077, LOC100830763, LOC100829095, LOC100829441, LOC100822230, LOC100838196, LOC100822355, LOC100844038, LOC100834514, LOC100828308, MPK17, LOC100831091, LOC100832235, LOC100834345, LOC100831012, LOC100831980, Bradi3g04227, Bradi3g27058, LOC100821447, LOC100835234, LOC100826115, LOC100831419, LOC100828288, LOC100844830,
LOC100845239, LOC100832461, LOC100842161, LOC100837790, LOC100822587, LOC100843567, LOC100840399, LOC100837328, LOC100821027, LOC100831551, LOC100828546, LOC100835837, LOC100825223, LOC100824444, LOC100836450, LOC100830950, LOC100821644, LOC100827966, LOC100839189, LOC100839639, LOC104581450, LOC100833036, LOC100844368, LOC104584405, Bradi1g57772,
LOC100832481, LOC106866656, LOC100836463, LOC100832606, Bradi3g32800, LOC100827417, LOC100839647, Bradi5g23089, LOC100822541, LOC100827656, LOC100831740, LOC100846369, LOC100840945, LOC100836186, LOC100821861, LOC100842278, LOC100829296, LOC100827362, LOC100841168, LOC100821473, LOC100827668, LOC100843313, LOC100832042, LOC100841529, LOC100828151,
LOC100828413, LOC100827818, LOC100835821, LOC104582774, LOC100843866, LOC100841482, LOC100846157, LOC100830491, LOC100839142, LOC100834347, LOC100834746, LOC100830008, LOC100844338, LOC100835980, Bradi4g15270, LOC100836048, LOC100836229, Bradi5g03211, LOC100828104, LOC100836465, LOC100821801, LOC100836530, LOC100835384, LOC100829596, LOC100845374
